L-proline biosynthesis in Acetohalobium arabaticum DSM 5501

Class: Amino-acid biosynthesis. Proteins placed by automatic annotation (unreviewed entries).

Sub-pathway: L-glutamate 5-semialdehyde from L-glutamate
Step 1 of 2: glutamate 5-kinase (EC 2.7.2.11). Genes: proB (Acear_0573, D9QV57)
  L-glutamate + ATP = L-glutamyl 5-phosphate + ADP [RHEA:14877]
Step 2 of 2: glutamate-5-semialdehyde dehydrogenase (EC 1.2.1.41). Genes: proA (Acear_0574, D9QV58)
  L-glutamate 5-semialdehyde + phosphate + NADP(+) = L-glutamyl 5-phosphate + NADPH + H(+) [RHEA:19541]

Sub-pathway: L-proline from L-glutamate 5-semialdehyde
Step 1 of 1: pyrroline-5-carboxylate reductase (EC 1.5.1.2). Genes: proC (Acear_0877, D9QPH0)
  L-proline + NADP(+) = (S)-1-pyrroline-5-carboxylate + NADPH + 2 H(+) [RHEA:14109]
  L-proline + NAD(+) = (S)-1-pyrroline-5-carboxylate + NADH + 2 H(+) [RHEA:14105]
